MapMan bin: RNA processing > organelle machinery > RNA modification > C-to-U RNA editing > PPR-type RNA editing factor activities > RNA editing factor (POCO)
Species: Selaginella moellendorffii
Database: MapMan bin assignment (PLAZA 5.0)
Identifier: 16.11.3.3.4.20
Parent bin: RNA processing > organelle machinery > RNA modification > C-to-U RNA editing > PPR-type RNA editing factor activities

Genes assigned to this bin (1):
- SMO196G0244
